# Phytohormone action > signalling peptides > CRP (cysteine-rich-peptide) category > RALF/RALFL-peptide activity > RALF/RALFL-precursor polypeptide

Organism: Brassica napus
Source: MapMan bin assignment (PLAZA 5.0)

Genes assigned to this bin (75):
- A01p30270
- C09p14320
- A05p11800
- A03p49330
- BNapus_Darmor_BZH_scaffold_114p00060
- A09p05400
- A08p28330
- A08p10240
- A08p25710
- C02p06600
- C02p19550
- C07p10750
- C07p47400
- A02p02380
- C08p07550
- C07p50070
- C09p20450
- C01p38410
- A09p44560
- A09p37800
- A01p30280
- C03p41540
- A07p07140
- A03p34150
- C05p27080
- C09p11270
- C09p20460
- C01p39840
- C03p74990
- C08p21750
- C07p13380
- C04p15350
- C08p43320
- A09p09540
- A08p27850
- C01p38420
- A09p16740
- A07p11380
- A02p23980
- C09p20480
- C09p20430
- C05p01560
- C07p24690
- A01p31270
- A04p08120
- C02p44200
- C02p64650
- A07p16880
- C05p61740
- C08p22370
- C04p41800
- C05p49740
- A10p01560
- C02p37830
- A08p06510
- C08p00320
- A07p08570
- C04p63270
- A03p43360
- C07p17160
- A05p32970
- A02p11730
- A02p27990
- BNapus_Darmor_BZH_scaffold_232p00080
- C05p61610
- A05p42830
- A09p16750
- A03p39870
- A08p37540
- C03p48340
- C09p20470
- C09p05880
- C09p20500
- C09p20440
- A03p21990

Identifier: 11.10.2.4.1
Parent bin: Phytohormone action > signalling peptides > CRP (cysteine-rich-peptide) category > RALF/RALFL-peptide activity
